Glutathione metabolism in Caldibacillus thermoamylovorans

Class: Sulfur metabolism. Proteins placed by automatic annotation (unreviewed entries).

Member: gamma-glutamyltransferase (EC 2.3.2.2); glutathione gamma-glutamate hydrolase (EC 3.4.19.13). Genes: BT1A1_3321 (A0A090J348)
  an N-terminal (5-L-glutamyl)-[peptide] + an alpha-amino acid = 5-L-glutamyl amino acid + an N-terminal L-alpha-aminoacyl-[peptide] [RHEA:23904]
  an S-substituted glutathione + H2O = an S-substituted L-cysteinylglycine + L-glutamate [RHEA:59468]
  glutathione + H2O = L-cysteinylglycine + L-glutamate [RHEA:28807]
